EMBL GEMs Herbaspirillum chlorophenolicum CPW301, a genome-scale metabolic model of Herbaspirillum chlorophenolicum CPW301: subsystems with one or two reactions
The model file names no subsystems; reactions are grouped by the subsystem or pathway that their identifiers have in BiGG, VMH, KEGG or MetaCyc, so a group may be only a fragment of its pathway.

1. 3-oxoadipyl-CoA thiolase, EC 2.3.1.174
   CoA + 3-Oxoadipyl-CoA => Acetyl-CoA + Succinyl-CoA  (cytosol)
   Genes: WP_050468004.1 or WP_050469971.1
Subsystem: Benzoate degradation

1. 4-Aminobutyraldehyde:NAD+ oxidoreductase, EC 1.2.1.3
   4-Aminobutanal + H2O + NADP+ => 4-Aminobutanoate + 2 H+ + NADPH  (cytosol)
   Genes: WP_050466309.1 or WP_050468421.1
Subsystem: Urea cycle and metabolism of amino groups

1. Acetyl-CoA synthase (propionate), EC 6.2.1.17
   ATP + CoA + Propionate (n-C3:0) => AMP + Propanoyl-CoA + Diphosphate  (cytosol)
   Genes: WP_050468427.1
2. (S)-Methylmalonate semialdehyde:NAD+ oxidoreductase (CoA-propanoylating), EC 1.2.1.27
   CoA + NAD+ + (S)-Methylmalonate semialdehyde => CO2 + NADH + Propanoyl-CoA  (cytosol)
   Genes: WP_050466170.1 or WP_050467461.1
Subsystem: Propanoate metabolism

1. Deoxycytidine kinase, EC 2.7.1.145, 2.7.1.213, 2.7.1.74
   ATP + Deoxycytidine => ADP + DCMP + H+  (cytosol)
2. Uricase, EC 1.7.3.3
   2 H2O + O2 + Urate => Allantoin + CO2 + Hydrogen peroxide  (cytosol)
   Genes: WP_050466278.1
Subsystem: Nucleotides and nucleic acids

1. Adenosine kinase
   Adenosine + GTP => AMP + GDP + H+  (cytosol)
   Genes: WP_050469773.1
2. Adenosine kinase
   Adenosine + DGTP => AMP + DGDP + H+  (cytosol)
   Genes: WP_050469773.1
Subsystem: Purine synthesis

1. 4 amino 5 hydroxymethyl 2 methylpyrimidine synthetase
   5-amino-1-(5-phospho-D-ribosyl)imidazole + H2O => 4-Amino-5-hydroxymethyl-2-methylpyrimidine + Glycolaldehyde + 0.5 O2 + Phosphate  (cytosol)
Subsystem: Coenzymes and prosthetic groups

1. Phosphoribosylaminoimidazole carboxylase  ATP dependent
   5-amino-1-(5-phospho-D-ribosyl)imidazole + ATP + CO2 + H2O => 5-amino-1-(5-phospho-D-ribosyl)imidazole-4-carboxylate + ADP + 2 H+ + Phosphate  (cytosol)
   Genes: WP_050468178.1 and WP_050468179.1
Subsystem: Purine metabolism (De novo)

1. Phosphoribosylaminoimidazole carboxylase, EC 4.1.1.21
   5-amino-1-(5-phospho-D-ribosyl)imidazole + CO2 <=> 5-amino-1-(5-phospho-D-ribosyl)imidazole-4-carboxylate + H+  (cytosol)
   Genes: WP_050468178.1 and WP_050468179.1
Subsystem: IMP Biosynthesis

1. Pyruvate dehydrogenase (dihydrolipoamide dehydrogenase) reversible, EC 1.8.1.4
   NAD+ + Dihydrolipoamide => H+ + NADH + Lipoamide  (cytosol)
   Genes: WP_050467908.1
2. Oxoglutarate dehydrogenase (lipoamide), EC 1.2.4.2
   2-Oxoglutarate + H+ + Lipoamide <=> CO2 + S Succinyldihydrolipoamide  (cytosol)
   Genes: WP_050467910.1
Subsystem: TCA cycle

1. D-alanine transaminase, EC 2.6.1.21
   2-Oxoglutarate + D-Alanine <=> D-Glutamate + Pyruvate  (cytosol)
   Genes: WP_050468621.1
Subsystem: Stickland Reaction

1. Alcohol dehydrogenase Propanal, EC 1.1.1.202
   H+ + NADH + Propanal <=> NAD+ + 1-Propanol  (cytosol)
   Genes: WP_050467635.1
2. Methylmalonate-semialdehyde dehydrogenase (propanol), EC 1.2.1.87
   CoA + NAD+ + Propanal <=> H+ + NADH + Propanoyl-CoA  (cytosol)
   Genes: WP_050468639.1
Subsystem: 1 2 Propanediol Catabolism

1. Peroxidase (multiple substrates), EC 1.11.1.7
   Hydrogen peroxide + Methanol => Formaldehyde + 2 H2O  (cytosol)
   Genes: WP_050468435.1
2. Aldehyde dehydrogenase  formaldehyde  NAD, EC 1.2.1.46
   Formaldehyde + H2O + NAD+ => Formate + 2 H+ + NADH  (cytosol)
   Genes: WP_050466261.1 or WP_050470210.1
Subsystem: Redox Metabolism

1. Aspartate 4-decarboxylase, EC 4.1.1.12
   L-Aspartate + H+ => L-Alanine + CO2  (cytosol)
   Genes: WP_050468819.1
Subsystem: Alanine, aspartate and glutamate metabolism

1. Betaine-aldehyde dehydrogenase, EC 1.2.1.8
   Betaine aldehyde + H2O + NAD+ => Glycine betaine + 2 H+ + NADH  (cytosol)
   Genes: WP_050470210.1
2. SER AL, EC 4.3.1.19
   L-Serine => H+ + Pyruvate + Ammonia  (cytosol)
   Genes: WP_050466208.1
Subsystem: Glycine, serine and threonine metabolism

1. Betaine-aldehyde dehydrogenase, EC 1.2.1.8
   Betaine aldehyde + H2O + NADP+ => Glycine betaine + 2 H+ + NADPH  (cytosol)
   Genes: WP_050470210.1
2. CHOLINE-SULFATASE-RXN, EC 3.1.6.6
   H2O + Choline sulfate => Choline + H+ + Sulfate  (cytosol)
Subsystem: Alternate Carbon and Nitrogen source, Amines and Polyamines Metabolism

1. Choline dehydrogenase, EC 1.1.1.1
   Choline + NAD+ => Betaine aldehyde + H+ + NADH  (cytosol)
   Genes: WP_050467635.1 or WP_050468638.1
2. G glutamyltransferase, EC 2.3.2.2
   L-Alanine + Reduced glutathione => Cys-Gly + 5 L Glutamyl L alanine  (cytosol)
Subsystem: Other Amino Acid Metabolism

1. Choline sulfate ABC transporter
   ATP [cytosol] + H2O [cytosol] + Choline sulfate [periplasm] => ADP [cytosol] + H+ [cytosol] + Phosphate [cytosol] + Choline sulfate [cytosol]
   Genes: (WP_050467223.1 and WP_050467224.1 and WP_050467226.1) or (WP_050467224.1 and WP_050467225.1 and WP_050467226.1)
2. Urea transport via ABC system (periplasm)
   ATP [cytosol] + H2O [cytosol] + Urea [periplasm] => ADP [cytosol] + H+ [cytosol] + Phosphate [cytosol] + Urea [cytosol]
   Genes: WP_050469648.1 and WP_050469649.1 and WP_050469650.1 and WP_050469651.1 and WP_050469652.1
Subsystem: Transport, ABC system

1. Cyanophycinase
   2 H2O + Cyanophycin (multi-Larginyl-poli [L--aspartic acid]) polimer (n+2) => L-Arginine + L-Aspartate + Cyanophycin (multi-Larginyl-poli [L--aspartic acid]) polimer (n)  (cytosol)
2. Cyanophycin sinthetase
   L-Arginine + L-Aspartate + 2 ATP + Cyanophycin (multi-Larginyl-poli [L--aspartic acid]) polimer (n) => 2 ADP + 2 H+ + 2 Phosphate + Cyanophycin (multi-Larginyl-poli [L--aspartic acid]) polimer (n+2)  (cytosol)
   Genes: WP_050466901.1
Subsystem: cyanophycin metabolism

1. DCTP deaminase, EC 3.5.4.13
   CTP + H+ + H2O => Ammonium + UTP  (cytosol)
   Genes: WP_050467054.1
Subsystem: Pyrimidine metabolism

1. 1,2-Dihydroxy-1,2-dihydrophenylacetyl-CoA Hydratase/Isomerase/Ketothiolase complex
   CoA + 2 H2O + 1,2-Dihydroxy-1,2-dihydrophenylacetyl-CoA => (3S)-3-Hydroxyadipyl-CoA + Acetyl-CoA + H+ + H2  (cytosol)
   Genes: (WP_050468004.1 and WP_050468007.1 and WP_050468018.1) or (WP_050468004.1 and WP_050468007.1 and WP_050468409.1)
Subsystem: Phenylacetyl-CoA pathway

1. Dihydropyrimidinase (5,6-dihydrouracil), EC 3.5.2.2
   5,6-dihydrouracil + H2O => H+ + N-Carbamoyl-beta-alanine  (cytosol)
2. B-ureidopropionase, EC 3.5.1.6
   2 H+ + H2O + N-Carbamoyl-beta-alanine => Beta-Alanine + CO2 + Ammonium  (cytosol)
   Genes: WP_050467456.1
Subsystem: Pyrimidine catabolism

1. GTP cyclohydrolase II
   GTP + 3 H2O => Formate + 2 H+ + Diphosphate + 2 5 Diamino 6 hydroxy 4 5 phosphoribosylamino pyrimidine  (cytosol)
   Genes: WP_050468615.1 or WP_050469034.1
2. Diaminohydroxyphosphoribosylaminopyrimidine deaminase
   H+ + H2O + 2 5 Diamino 6 hydroxy 4 5 phosphoribosylamino pyrimidine => 5-Amino-6-(5'-phosphoribosylamino)uracil + Ammonium  (cytosol)
Subsystem: Riboflavin metabolism

1. D Fructose 1 phosphate D glyceraldehyde 3 phosphate lyase, EC 4.1.2.13
   D-Fructose 1-phosphate <=> Dihydroxyacetone phosphate + D-Glyceraldehyde  (cytosol)
   Genes: WP_050468176.1
2. Mannose 1 phosphate guanylyltransferase, EC 2.7.7.13
   GTP + H+ + D-Mannose 1-phosphate => GDP-D-mannose + Diphosphate  (cytosol)
   Genes: WP_050466441.1
Subsystem: Fructose and mannose metabolism

1. Formate dehydrogenase, EC 1.2.1.2
   Formate + NAD+ => CO2 + NADH  (cytosol)
   Genes: (WP_050466969.1 and WP_050467209.1) or (WP_050466969.1 and WP_050469354.1) or (WP_050466968.1 and WP_050466970.1 and WP_050466971.1 and WP_050466972.1)
Subsystem: Methane metabolism

1. Quinon:iron(III) oxidoreductase
   2 Fe3+ [extracellular space] + Ubiquinol [cytosol] => 2 Fe2+ [extracellular space] + 2 H+ [extracellular space] + Ubiquinone [cytosol]
2. NADH dehydrogenase
   3 H+ [cytosol] + NADH [cytosol] + Ubiquinone [cytosol] => NAD+ [cytosol] + 2 H+ [extracellular space] + Ubiquinol [cytosol]
   Genes: WP_050468353.1
Subsystem: Energy Metabolism

1. Ferredoxin---NADP+ reductase, EC 1.18.1.2
   H+ + NADP+ + 2 Reduced ferredoxin <=> NADPH + 2 Oxidized ferredoxin  (cytosol)
Subsystem: Photosynthesis

1. GGLUCT2
   5 L Glutamyl L alanine => L-Alanine + 5-Oxoproline  (cytosol)
Subsystem: Membrane Metabolism

1. Glycolate oxidase, EC 1.1.3.15
   Glycolate + O2 => Glyoxylate + Hydrogen peroxide  (cytosol)
   Genes: WP_050466788.1 or (WP_050470157.1 and WP_050470158.1 and WP_050470159.1)
2. Glyoxylate oxidase
   Glyoxylate + H2O + NAD+ => 2 H+ + NADH + Oxalate  (cytosol)
   Genes: WP_050466309.1 or WP_050468421.1 or WP_050470210.1
Subsystem: Glyoxylate and dicarboxylate metabolism

1. Glyoxalase I; Ni-dependent, EC 4.4.1.5
   (R)-S-Lactoylglutathione <=> Reduced glutathione + Methylglyoxal  (cytosol)
   Genes: WP_050468214.1
Subsystem: Calvin cycle/Pentose phosphate pathway

1. Glutathione peridoxase, EC 1.11.1.9
   2 Reduced glutathione + Hydrogen peroxide => Oxidized glutathione + 2 H2O  (cytosol)
   Genes: WP_050469691.1
2. 5-Oxoproline amidohydrolase (ATP-hydrolysing) (ir), EC 3.5.2.9
   ATP + 2 H2O + 5-Oxoproline => ADP + L-Glutamate + H+ + Phosphate  (cytosol)
   Genes: WP_050467968.1 or WP_050467982.1
Subsystem: Glutathione metabolism

1. Hydroxymethylglutaryl-CoA lyase, EC 4.1.3.4
   Hydroxymethylglutaryl CoA => Acetoacetate + Acetyl-CoA  (cytosol)
   Genes: WP_050467846.1 or WP_050469629.1
Subsystem: Terpenoid backbone biosynthesis

1. Alpha glucosidase, EC 3.2.1.20
   H2O + Maltose => 2 D-Glucose  (cytosol)
Subsystem: Starch and sucrose metabolism

1. 5-Methylcytosine aminohydrolase, EC 3.5.4.1
   H+ + H2O + 5-Methylcytosine <=> Ammonium + Thymine  (cytosol)
   Genes: WP_050466851.1
Subsystem: Nucleotide Metabolism

1. Methylmalonate-semialdehyde dehydrogenase (malonic semialdehyde), EC 1.2.1.27
   CoA + Malonate semialdehyde + NAD+ => Acetyl-CoA + CO2 + NADH  (cytosol)
   Genes: WP_050467461.1 or WP_050468639.1
Subsystem: Inositol Metabolism

1. 5,10-methylenetetrahydrofolate reductase (Ferredoxin) Electron bifurcating
   H+ + 5,10-Methylenetetrahydrofolate + 2 NADH + Ferredoxin (oxidized form 4:2) <=> 5-Methyltetrahydrofolate + 2 NAD+ + Ferredoxin (reduced form 4:2)  (cytosol)
   Genes: WP_050470531.1
Subsystem: Wood Ljungadhl Pathway

1. Ammomnium proton dissociation
   H+ + Ammonia <=> Ammonium  (cytosol)
   Genes: none (spontaneous)
Subsystem: Other

1. Nucleoside-triphosphatase (ATP), EC 3.6.4.9
   ATP + H2O => ADP + H+ + Phosphate  (cytosol)
   Genes: WP_050466096.1 or WP_050468079.1 or WP_050468117.1 or WP_050470143.1
2. ATP maintenance requirement, EC 3.6.1.15, 3.6.1.3, 3.6.1.5
   ATP + H2O => ADP + H+ + Phosphate  (cytosol)
   Genes: none (spontaneous)
Subsystem: Biomass and maintenance functions

1. Ornithine transacetylase, EC 2.3.1.35
   N2-Acetyl-L-ornithine + L-Glutamate <=> N-Acetyl-L-glutamate + Ornithine  (cytosol)
   Genes: WP_050468988.1 or WP_050469350.1
Subsystem: Amino Acid Metabolism

1. Pyruvate dehydrogenase (lipoamide), EC 1.2.4.1
   H+ + Pyruvate + Lipoamide => CO2 + S-Acetyldihydrolipoamide  (cytosol)
   Genes: WP_050468064.1
2. Pyruvate dehydrogenase (dihydrolipoamide) reversible, EC 2.3.1.12
   CoA + S-Acetyldihydrolipoamide <=> Acetyl-CoA + Dihydrolipoamide  (cytosol)
   Genes: WP_050468063.1
Subsystem: Gluconeogenesis

1. Phenylacetyl-CoA oxygenase/reductase
   H2 + O2 + Phenylacetyl-CoA => 1,2-Dihydroxy-1,2-dihydrophenylacetyl-CoA  (cytosol)
   Genes: WP_050468009.1 and WP_050468011.1 and WP_050468012.1 and WP_050468013.1 and WP_082221437.1
Subsystem: Phenylalanine metabolism

1. PLCD
   H2O + Phosphatidyl 1D myo inositol => 1,2-Diacyl-sn-glycerol (dihexadecanoyl, n-C16:0) + H+ + 1D-myo-Inositol 1-phosphate  (cytosol)
   Genes: WP_050467101.1
Subsystem: Fatty Acid Metabolism

1. Polyphosphate kinase
   ATP + Diphosphate => ADP + Inorganic triphosphate  (cytosol)
   Genes: WP_050467732.1 or WP_050468448.1
2. Polyphosphate kinase
   ATP + Phosphate => ADP + Diphosphate  (cytosol)
   Genes: WP_050467732.1
Subsystem: Respiration

1. Pyridoxine oxidase, EC 1.4.3.5
   O2 + Pyridoxine => Hydrogen peroxide + Pyridoxal  (cytosol)
   Genes: WP_050466829.1 or WP_050468185.1
Subsystem: Vitamin B6 metabolism

1. Pyridoxal oxidase, EC 1.4.3.5
   2 Hydrogen peroxide + Pyridoxamine => 2 H2O + Ammonium + 0.5 O2 + Pyridoxal  (cytosol)
   Genes: WP_050468185.1
Subsystem: Pyridoxine Metabolism

1. SHCHCS
   Isochorismate + Succinic semialdehyde => 2-Succinyl-6-hydroxy-2,4-cyclohexadiene-1-carboxylate + Pyruvate  (cytosol)
Subsystem: Cofactor Metabolism

1. Succinyl-coA reductase (NADPH), EC 1.2.1.76
   H+ + NADPH + Succinyl-CoA <=> CoA + NADP+ + Succinic semialdehyde  (cytosol)
   Genes: WP_050468737.1
Subsystem: Oxidoreduction of electron transfer metabolites

1. Succinate transport via ABC system
   ATP [cytosol] + H2O [cytosol] + Succinate [extracellular space] => ADP [cytosol] + H+ [cytosol] + Phosphate [cytosol] + Succinate [cytosol]
   Genes: WP_050468698.1
Subsystem: SUCC transport

1. Hydrogen peroxide reductase (thioredoxin), EC 1.11.1.16
   Hydrogen peroxide + Reduced thioredoxin => 2 H2O + Oxidized thioredoxin  (cytosol)
   Genes: WP_050469112.1 and WP_082221334.1
Subsystem: Cofactor and Prosthetic Group Metabolism

1. L-threonine transport via ABC system
   ATP [cytosol] + H2O [cytosol] + L-Threonine [extracellular space] => ADP [cytosol] + H+ [cytosol] + Phosphate [cytosol] + L-Threonine [cytosol]
   Genes: (WP_050467179.1 and WP_050467180.1 and WP_050467255.1 and WP_050467256.1 and WP_050467257.1) or (WP_050467872.1 and WP_050467873.1 and WP_050467874.1 and WP_050470299.1 and WP_050470645.1)
Subsystem: ATP-driven transport

1. Tryptophan transaminase, EC 2.6.1.27
   2-Oxoglutarate + L-Tryptophan <=> L-Glutamate + Indolepyruvate  (cytosol)
   Genes: WP_050466211.1 or WP_050466235.1 or WP_050467211.1 or WP_050467463.1 or WP_050468709.1 or WP_050469306.1
Subsystem: Tryptophan metabolism

1. Urease, EC 3.5.1.5
   2 H+ + H2O + Urea => CO2 + 2 Ammonium  (cytosol)
   Genes: (WP_050469654.1 and WP_050469655.1 and WP_050469656.1) or (WP_050469653.1 and WP_050469654.1 and WP_050469655.1 and WP_050469656.1 and WP_050469657.1 and WP_050469658.1 and WP_050469659.1)
Subsystem: UREA CYCLE